Glutamate metabolism in Pseudodesulfovibrio aespoeensis Aspo 2
Subsystem of EMBL GEMs Pseudodesulfovibrio aespoeensis Aspo 2, a genome-scale metabolic model of Pseudodesulfovibrio aespoeensis Aspo 2. It holds 6 reactions and 11 genes.
The model file names no subsystems; reactions are grouped by the subsystem or pathway that their identifiers have in BiGG, VMH, KEGG or MetaCyc, so a group may be only a fragment of its pathway.

1. Glutamine synthetase, EC 6.3.1.2
   ATP + L-Glutamate + Ammonium => ADP + L-Glutamine + H+ + Phosphate  (cytosol)
   Genes: WP_013515582.1 or WP_013516168.1

2. Glutaminase, EC 6.3.5.5
   L-Glutamine + H2O => L-Glutamate + Ammonium  (cytosol)
   Genes: WP_083808704.1

3. Glutamate Decarboxylase, EC 4.1.1.15
   L-Glutamate + H+ => 4-Aminobutanoate + CO2  (cytosol)
   Genes: WP_013515501.1

4. Glutamate dehydrogenase  NAD, EC 1.4.1.4
   L-Glutamate + H2O + NAD+ => 2-Oxoglutarate + H+ + NADH + Ammonium  (cytosol)
   Genes: WP_013514187.1

5. Glutamate synthase  NADH2, EC 1.4.1.14
   2-Oxoglutarate + L-Glutamine + H+ + NADH => 2 L-Glutamate + NAD+  (cytosol)
   Genes: WP_013514465.1 and WP_013514466.1 and WP_013514467.1 and WP_013514468.1 and WP_013514469.1

6. Glutamate synthase (NADPH), EC 1.4.1.13
   2-Oxoglutarate + L-Glutamine + H+ + NADPH => 2 L-Glutamate + NADP+  (cytosol)
   Genes: WP_013514465.1 and WP_013514875.1